MapMan bin: Cytoskeleton organisation > microfilament network > actin polymerisation > Arp2/3 actin polymerization initiation complex > component ArpC1
Species: Allium sativum
Database: MapMan bin assignment (PLAZA 5.0)
Identifier: 20.2.2.1.3
Parent bin: Cytoskeleton organisation > microfilament network > actin polymerisation > Arp2/3 actin polymerization initiation complex

Genes assigned to this bin (1):
- Asa7G07288
